Methionine biosynthesis in Sinorhizobium meliloti 1021

Genome GCF_000006965.1 (Alphaproteobacteria); 7 of 10 orthologous groups present.

- ThrA, Homoserine dehydrogenase (COG0460; EC 1.1.1.3): SM_RS08860 (WP_010969422.1, 440 aa)
- MetA, Homoserine O-succinyltransferase (COG1897; EC 2.3.1.46): SM_RS16310 (WP_033043852.1, 308 aa)
- MetC, Cystathionine gamma-synthase (COG0626; EC 2.5.1.48): SM_RS00415 (WP_013844963.1, 388 aa), SM_RS02665 (WP_003530162.1, 394 aa), SM_RS07540 (WP_010969247.1, 395 aa), SM_RS11670 (WP_003534205.1, 427 aa), SM_RS12845 (WP_004434058.1, 390 aa)
- MET17, O-acetylhomoserine sulfhydrylase (COG2873; EC 2.5.1.49): SM_RS06350 (WP_010969134.1, 426 aa)
- MetH1, Methionine synthase I (cobalamin-dependent), methyltransferase domain (COG0646; EC 2.1.1.13): SM_RS10105 (WP_003530700.1, 337 aa), SM_RS15270 (WP_010970331.1, 1257 aa)
- MetH2, Methionine synthase I, cobalamin-binding domain (COG1410; EC 2.1.1.13): SM_RS10180 (WP_010969617.1, 320 aa), SM_RS15270 (WP_010970331.1, 1257 aa)
- MetK, S-adenosylmethionine synthetase (COG0192; EC 2.5.1.6): SM_RS02100 (WP_003527663.1, 426 aa)
Not found in this genome: MET2 (COG2021), MetE (COG0620), MetK2 (COG1812)
